Malonyl-CoA biosynthesis in Hirondellea gigas

Class: Lipid metabolism. Proteins placed by automatic annotation (unreviewed entries).

Sub-pathway: malonyl-CoA from acetyl-CoA
Step 1 of 1: biotin carboxylase (EC 6.3.4.14); acetyl-CoA carboxylase (EC 6.4.1.2). Genes: A0A2P2HWK7, A0A6A7FNQ2
  N(6)-biotinyl-L-lysyl-[protein] + hydrogencarbonate + ATP = N(6)-carboxybiotinyl-L-lysyl-[protein] + ADP + phosphate + H(+) [RHEA:13501]
  hydrogencarbonate + acetyl-CoA + ATP = malonyl-CoA + ADP + phosphate + H(+) [RHEA:11308]
